# Motor proteins - Xiphias gladius (swordfish)
KEGG pathway xgl04814
Organism: Xiphias gladius (swordfish) (Eukaryotes > Animals > Fishes > other Teleostei)
Derived from the reference map by orthology, which does not show that the pathway is active here.
Class: Cellular Processes > Cell motility

Genes
dctn1b (120795846): dynactin subunit 1 isoform X1 [K04648]
120797408: dynactin 1 [K04648]
actb1 (120799714): actin, cytoplasmic 1 isoform X1 [K05692]
120804648: actin beta/gamma 1 [K05692]
actb2 (120807260): actin, cytoplasmic 2 [K05692]
myl1 (120801434): myosin light chain 1 [K05738]
120787487: troponin C, slow skeletal and cardiac muscles [K05865]
tnnc1a (120804420): troponin C, slow skeletal and cardiac muscles [K05865]
120787151: tubulin alpha-1A chain-like [K07374]
120797934: tubulin alpha chain-like [K07374]
120797994: tubulin alpha-1D chain-like [K07374]
120798000: tubulin alpha-1D chain-like [K07374]
120798288: tubulin alpha-1C chain-like [K07374]
120802014: tubulin alpha chain [K07374]
120802015: tubulin alpha chain-like [K07374]
120802016: tubulin alpha chain-like [K07374]
120802835: tubulin alpha chain-like [K07374]
120803115: tubulin alpha-1C chain-like [K07374]
tuba5 (120803349): tubulin alpha 5 [K07374]
120803534: tubulin alpha-1B chain [K07374]
tuba1c (120804117): tubulin alpha-1C chain [K07374]
120804118: tubulin alpha-1C chain [K07374]
tubb1 (120782946): tubulin beta-1 chain isoform X1 [K07375]
tubb5 (120784098): tubulin beta-5 chain isoform X1 [K07375]
120786074: tubulin beta chain-like isoform X1 [K07375]
tubb4bl (120788031): tubulin beta-4B chain isoform X1 [K07375]
tubb6 (120789889): tubulin beta chain isoform X1 [K07375]
120795178: tubulin beta-4B chain [K07375]
120799298: tubulin beta-2A chain-like [K07375]
120800045: tubulin beta-4B chain-like [K07375]
tubb2b (120805149): tubulin beta-2b chain [K07375]
myo3a (120790207): myosin-IIIa [K08834; EC 2.7.11.1]
myo3b (120801485): myosin-IIIb isoform X1 [K08834; EC 2.7.11.1]
120784348: tropomyosin 3 [K09290]
tpm3 (120786838): tropomyosin 3 [K09290]
myl2b (120805274): myosin, light chain 2b, regulatory, cardiac, slow [K10351]
myl2a (120807528): myosin regulatory light chain 2a [K10351]
120788017: myosin-9-like isoform X1 [K10352]
120788408: myosin-10 isoform X1 [K10352]
120800322: myosin-9-like isoform X1 [K10352]
myh11a (120800829): myosin-11a isoform X1 [K10352]
myo1eb (120784526): myosin IEb [K10356]
myo1g (120786689): unconventional myosin-Ig isoform X1 [K10356]
myo1ea (120790470): unconventional myosin-Ie [K10356]
myo1f (120791165): unconventional myosin-If isoform X1 [K10356]
120791535: unconventional myosin-Ic-like isoform X1 [K10356]
myo1d (120794133): unconventional myosin-Id [K10356]
myo1b (120801386): unconventional myosin-Ib isoform X1 [K10356]
myo1ca (120802638): unconventional myosin-Ic isoform X1 [K10356]
myo1ha (120804836): unconventional myosin-Ih [K10356]
myo1hb (120806106): unconventional myosin-Ih isoform X1 [K10356]
si:dkey-110c1.10 (120790760): myosin V [K10357]
myo5aa (120792704): myosin V [K10357]
120793516: myosin V [K10357]
myo5c (120793518): myosin V [K10357]
myo5b (120806383): myosin V [K10357]
myo6a (120788774): myosin VIa isoform X1 [K10358]
120791763: unconventional myosin-VIIa [K10359]
myo7ab (120802127): unconventional myosin-VIIa isoform X1 [K10359]
myo9bl (120790429): myosin IX [K10360]
myo9aa (120796423): myosin IX [K10360]
myo15aa (120783797): LOW QUALITY PROTEIN: unconventional myosin-XV [K10361]
myo15b (120794724): unconventional myosin-XV [K10361]
myo15ab (120799695): unconventional myosin-XV [K10361]
capza1a (120783304): F-actin-capping protein subunit alpha-1a [K10364]
120793437: F-actin-capping protein subunit alpha-2 [K10364]
capza1b (120803767): F-actin-capping protein subunit alpha-1b [K10364]
capzb (120783062): F-actin-capping protein subunit beta isoform X1 [K10365]
tnnt1 (120783455): troponin T, slow skeletal muscle [K10372]
120794591: troponin T, slow skeletal muscle [K10372]
tpm1 (120792843): tropomyosin alpha-1 chain isoform X1 [K10373]
tpm2 (120806161): tropomyosin beta chain isoform X1 [K10373]
tpm4a (120791155): tropomyosin 4 [K10375]
120798940: tropomyosin 4 [K10375]
tubg1 (120784921): tubulin gamma [K10389]
tubd1 (120792015): tubulin delta [K10390]
tube1 (120789224): tubulin epsilon [K10391]
kif1aa (120790808): kinesin family member 1 [K10392]
kif1ca (120797225): kinesin family member 1 [K10392]
kif1ab (120799067): kinesin family member 1 [K10392]
kif1b (120803683): kinesin family member 1 [K10392]
kif2c (120799507): kinesin-like protein KIF2C isoform X1 [K10393]
kif2a (120805660): kinesin-like protein KIF2A isoform X1 [K10393]
120806378: kinesin-like protein KIF2A isoform X1 [K10393]
kif3a (120785354): kinesin-like protein KIF3A isoform X1 [K10394]
kif4 (120803135): kinesin family member 4 [K10395]
kif5ab (120783311): kinesin heavy chain [K10396; EC 5.6.1.3]
120789847: kinesin-1 heavy chain-like [K10396; EC 5.6.1.3]
120798107: kinesin heavy chain-like [K10396; EC 5.6.1.3]
120798723: kinesin-1 heavy chain [K10396; EC 5.6.1.3]
120801450: kinesin heavy chain-like [K10396; EC 5.6.1.3]
kif5aa (120804258): kinesin family member 5Aa isoform X1 [K10396; EC 5.6.1.3]
kif9 (120789700): kinesin family member 6/9 [K10397]
kif6 (120794973): kinesin family member 6/9 [K10397]
kif11 (120796782): kinesin family member 11 [K10398]
kif15 (120794922): kinesin family member 15 [K10400]
kif18a (120790965): kinesin family member 18A [K10401]
zgc:56231 (120789745): kinesin family member 20 [K10402]
120794887: kinesin family member 20 [K10402]
120796425: kinesin family member 20 [K10402]
kif20a (120802902): kinesin family member 20 [K10402]
kif22 (120794538): kinesin family member 22 [K10403]
120789231: kinesin family member 26 [K10404]
kif26aa (120789289): kinesin family member 26 [K10404]
kif26ba (120791678): kinesin family member 26 [K10404]
kif26ab (120795549): kinesin family member 26 [K10404]
kifc1 (120785963): kinesin family member C1 (minus-end-directed kinesin ATPase) [K10405; EC 5.6.1.4]
kifc3 (120784274): kinesin family member C2/C3 [K10406]
si:ch211-257p13.3 (120784510): kinesin family member C2/C3 [K10406]
120793086: kinesin family member C2/C3 [K10406]
120804966: kinesin family member C2/C3 [K10406]
klc3 (120791823): kinesin light chain 3 isoform X1 [K10407]
klc1a (120795086): kinesin light chain 1 isoform X1 [K10407]
klc1b (120796259): kinesin light chain 1b isoform X1 [K10407]
klc2 (120797507): kinesin light chain 2 [K10407]
dnah5 (120783961): dynein heavy chain 5, axonemal [K10408]
si:dkey-233k19.3 (120783974): LOW QUALITY PROTEIN: dynein heavy chain 11, axonemal [K10408]
dnah3 (120786703): dynein heavy chain 3, axonemal [K10408]
120789874: dynein heavy chain 5, axonemal-like [K10408]
120794320: dynein heavy chain 9, axonemal-like [K10408]
dnah2 (120797595): dynein heavy chain 2, axonemal [K10408]
dnah9l (120798592): dynein heavy chain 11, axonemal isoform X1 [K10408]
120798699: LOW QUALITY PROTEIN: dynein heavy chain 8, axonemal-like [K10408]
dnah6 (120800827): dynein heavy chain 6, axonemal [K10408]
dnah7 (120801627): dynein heavy chain 7, axonemal [K10408]
dnah12 (120803838): dynein heavy chain 12, axonemal [K10408]
dnah10 (120804945): dynein heavy chain 10, axonemal [K10408]
dnah1 (120807440): dynein heavy chain 1, axonemal [K10408]
dnai1.2 (120783028): dynein, axonemal, intermediate chain 1, paralog 2 [K10409]
dnali1 (120784549): axonemal dynein light intermediate polypeptide 1 [K10410]
dnal1 (120795656): dynein light chain 1, axonemal [K10411]
120799696: dynein light chain 4, axonemal [K10412]
dync1h1 (120794959): cytoplasmic dynein 1 heavy chain 1 [K10413]
dync2h1 (120792359): cytoplasmic dynein 2 heavy chain 1 [K10414]
dync1i1a (120785905): dynein cytoplasmic 1 intermediate chain [K10415]
120798531: dynein cytoplasmic 1 intermediate chain [K10415]
dync1i2a (120801854): dynein, cytoplasmic 1, intermediate chain 2a [K10415]
dync1li1 (120786190): cytoplasmic dynein 1 light intermediate chain 1 isoform X1 [K10416]
dync1li2 (120791733): cytoplasmic dynein 1 light intermediate chain 2 isoform X1 [K10416]
dync2li1 (120796841): cytoplasmic dynein 2 light intermediate chain 1 [K10417]
dynll2a (120791497): dynein, light chain, LC8-type 2a [K10418]
dynll2b (120802425): dynein, light chain, LC8-type 2b [K10418]
dynll1 (120805092): dynein light chain 1, cytoplasmic [K10418]
dynlrb1 (120783058): dynein light chain roadblock-type 1 isoform X1 [K10419]
120793696: dynein light chain roadblock-type 2 [K10419]
dynlt1b (120789262): dynein light chain Tctex-type 1 [K10420]
120798161: dynein light chain Tctex-type 1-like [K10420]
120801236: dynein light chain Tctex-type 3-like [K10420]
dctn2 (120783086): dynactin subunit 2 [K10424]
dctn3 (120784191): dynactin subunit 3 [K10425]
dctn4 (120785589): dynactin subunit 4 [K10426]
dctn5 (120804798): dynactin subunit 5 [K10427]
dctn6 (120797476): dynactin subunit 6 [K10428]
dnai2b (120786612): dynein intermediate chain 2, axonemal [K11143]
cenpe (120788699): centromeric protein E [K11498]
120803794: troponin C, skeletal muscle [K12042]
tnnc2 (120804427): troponin C, skeletal muscle [K12042]
120792923: troponin I, fast skeletal muscle-like [K12043]
tnnt2b (120783032): troponin T, cardiac muscle [K12045]
tnnt2d (120793682): troponin T, cardiac muscle [K12045]
tnnt2c (120797019): troponin T, cardiac muscle [K12045]
tnnt2a (120803521): troponin T, cardiac muscle [K12045]
tnnt2e (120803899): troponin T, cardiac muscle [K12045]
120790167: troponin T, fast skeletal muscle [K12046]
tnnt3a (120793119): troponin T, fast skeletal muscle [K12046]
acta2 (120794068): actin, aortic smooth muscle [K12313]
actc1a (120788983): actin, alpha cardiac muscle 1a [K12314]
120795307: actin, alpha cardiac muscle 1 [K12314]
120795337: actin, alpha cardiac muscle [K12314]
acta1a (120800720): actin alpha 1, skeletal muscle a [K12314]
acta1b (120804960): actin alpha 1, skeletal muscle b [K12314]
myo10l1 (120795650): myosin X [K12559]
myo10 (120798798): myosin X [K12559]
myo10l3 (120801511): myosin X [K12559]
myl13 (120798562): myosin light chain 3 [K12749]
myl4 (120788377): myosin light chain 4 [K12750]
120806890: myosin light chain 4 [K12750]
myl6 (120783204): myosin light polypeptide 6 [K12751]
zgc:153867 (120803772): myosin light polypeptide 6 isoform X1 [K12751]
120806038: myosin regulatory light chain 5 [K12753]
myl7 (120804661): myosin regulatory light chain 2, atrial isoform isoform X1 [K12754]
myl9b (120783081): myosin regulatory light polypeptide 9b [K12755]
120802566: myosin regulatory light chain 10 [K12756]
myl12.1 (120789626): myosin, light chain 12, genome duplicate 1 [K12757]
myl12.2 (120798667): myosin, light chain 12, genome duplicate 2 [K12757]
mylpfa (120785959): myosin light chain, phosphorylatable, fast skeletal muscle a [K12758]
stard9 (120795108): StAR-related lipid transfer protein 9 [K16491]
hook3 (120806357): protein HOOK3 [K16536]
actr1b (120806023): actin related protein 1B [K16575]
actr10 (120789017): actin-related protein 10 [K16576]
si:ch211-235m3.5 (120791929): BICD family-like cargo adapter [K16756]
bicdl2 (120802618): BICD family-like cargo adapter [K16756]
bicdl1 (120805666): BICD family-like cargo adapter [K16756]
kif23 (120793529): kinesin family member 23 [K17387]
120795364: kinesin family member 23 [K17387]
myo16 (120801701): myosin XVI [K17481]
kif13a (120783742): kinesin family member 13 [K17914]
kif13ba (120785026): kinesin family member 13 [K17914]
120788690: kinesin family member 13 [K17914]
kif14 (120791242): kinesin family member 14 [K17915]
kif16bb (120796288): uncharacterized protein kif16bb isoform X1 [K17916]
kif16ba (120799984): kinesin-like protein KIF16B isoform X1 [K17916]
kif25 (120789436): kinesin family member 25 [K18627]
kif7 (120790999): kinesin family member 7 [K18806]
kif3b (120803543): kinesin-like protein KIF3B [K20196]
kif17 (120783073): kinesin-like protein KIF17 [K20198]
myo7ba (120791329): unconventional myosin-VIIa isoform X1 [K21868]
kif21b (120783107): kinesin family member 21 [K24185]
kif21a (120792956): kinesin family member 21 [K24185]
120800061: kinesin family member 21 [K24185]
120804657: kinesin family member 27 [K24186]
120783585: myosin heavy chain, fast skeletal muscle-like [K24220]
120794718: myosin-4-like [K24220]
120807522: myosin heavy chain, fast skeletal muscle-like isoform X1 [K24220]
dnai3 (120790570): dynein intermediate chain 3, axonemal isoform X1 [K24722]
120793467: dynein intermediate chain 4, axonemal-like [K24723]
kifap3a (120790348): kinesin-associated protein 3a [K25388]
120799510: kinesin-associated protein 3-like isoform X1 [K25388]
dynlt5 (120799233): dynein light chain Tctex-type 5 isoform X1 [K25421]
120802308: myosin XIX [K25838]
kif19 (120794371): kinesin family member 19 [K26157]
